Protein homeostasis > protein quality control > cytosolic  Hsp70 chaperone system > Hsp40 ATPase-stimulating co-chaperone activities > DnaJ type-III molecular co-chaperone activities > molecular co-chaperone *(DjC31/32)
Solanum tuberosum, MapMan bin assignment (Mercator4 v7, UniTato)

Identifier: 19.1.5.2.3.2
Parent bin: Protein homeostasis > protein quality control > cytosolic  Hsp70 chaperone system > Hsp40 ATPase-stimulating co-chaperone activities > DnaJ type-III molecular co-chaperone activities

Genes assigned to this bin (4):
Soltu.DM.01G039980, Soltu.DM.03G037350, Soltu.DM.05G004810, Soltu.DM.09G023780
